Triacylglycerol biosynthesis in Streptosporangium canum

Class: Glycerolipid metabolism. Proteins placed by automatic annotation (unreviewed entries).

Member: diacylglycerol O-acyltransferase (EC 2.3.1.20). Genes: SAMN05216275_105179 (A0A1I3LK27), SAMN05216275_119132 (A0A1I3XMJ2)
  an acyl-CoA + a 1,2-diacyl-sn-glycerol = a triacyl-sn-glycerol + CoA [RHEA:10868]
